Organism: Altererythrobacter lutimaris. Proteins placed by automatic annotation (unreviewed entries).

Sub-pathway: CDP-diacylglycerol from sn-glycerol 3-phosphate
Step 3 of 3: phosphatidate cytidylyltransferase (EC 2.7.7.41). Genes: HUO12_05820 (A0A850H5C8)
  a 1,2-diacyl-sn-glycero-3-phosphate + CTP + H(+) = a CDP-1,2-diacyl-sn-glycerol + diphosphate [RHEA:16229]

Pathway: CDP-diacylglycerol biosynthesis (phospholipid metabolism) in Altererythrobacter lutimaris.
